Amino acid metabolism > degradation > branched-chain amino acid > leucine > hydroxymethylglutaryl-CoA lyase
Digitaria exilis, MapMan bin assignment (PLAZA 5.0)

Identifier: 4.2.7.5.2
Parent bin: Amino acid metabolism > degradation > branched-chain amino acid > leucine

Genes assigned to this bin (4):
Dexi8B01G0001980, Dexi8A01G0002160, Dexi3B01G0002120, Dexi3A01G0002110
